MapMan bin: Multi-process regulation > SnRK1-kinase regulatory system > SnRK1 protein kinase complex > regulatory subunit beta
Species: Lactuca sativa
Database: MapMan bin assignment (PLAZA 5.0)
Identifier: 27.3.1.2
Parent bin: Multi-process regulation > SnRK1-kinase regulatory system > SnRK1 protein kinase complex

Genes assigned to this bin (3):
- Lsat_1_v5_gn_4_23520
- Lsat_1_v5_gn_4_63801
- Lsat_1_v5_gn_9_103900
